Glutamine biosynthesis in Agromyces aureus AR33

Genome GCF_001660485.1 (Actinomycetota); 6 of 6 orthologous groups present.

- GdhA, Glutamate dehydrogenase (COG0334; EC 1.4.1.2;EC 1.4.1.4): ATC03_RS01225 (WP_067872135.1, 452 aa), ATC03_RS02645 (WP_084003228.1, 433 aa), ATC03_RS05840 (WP_227820242.1, 366 aa)
- GlnA, Glutamine synthetase (COG0174; EC 6.3.1.2): ATC03_RS10440 (WP_067876560.1, 474 aa), ATC03_RS10450 (WP_067876565.1, 445 aa)
- GltB1, Glutamate synthase domain 1 (COG0067; EC 1.4.1.13): ATC03_RS09630 (WP_084003408.1, 1508 aa)
- GltB2, Glutamate synthase domain 2 (COG0069; EC 1.4.1.13): ATC03_RS09630 (WP_084003408.1, 1508 aa), ATC03_RS15045 (WP_067878811.1, 375 aa)
- GltB3, Glutamate synthase domain 3 (COG0070; EC 1.4.1.13): ATC03_RS09630 (WP_084003408.1, 1508 aa)
- GltD, NADPH-dependent glutamate synthase small chain (COG0493; EC 1.4.1.13): ATC03_RS01795 (WP_067881113.1, 459 aa), ATC03_RS09635 (WP_067876145.1, 485 aa), ATC03_RS19045 (WP_067880646.1, 475 aa)
